Pathway: Benzoate degradation - Pseudomonas extremorientalis 1502IPR-01
KEGG pathway pext00362
Organism: Pseudomonas extremorientalis 1502IPR-01
Projected from a reference pathway through KEGG orthologs, so not all of it need apply to this organism.
Only part of this genome's gene assignments is listed here.
Class: Metabolism > Xenobiotics biodegradation and metabolism

[Catechol ortho-cleavage, catechol => 3-oxoadipate (module M00568, partly present)]
1. Catechol => cis,cis-Muconate. Catechol + Oxygen <=> cis,cis-Muconate (R00817, EC 1.13.11.1). Catalysed by catechol 1,2-dioxygenase: catA (LUU92_24335).
2. cis,cis-Muconate <=> (S)-5-Oxo-2,5-dihydrofuran-2-acetate. Reaction R06989.
3. (S)-5-Oxo-2,5-dihydrofuran-2-acetate <=> 2-Oxo-2,3-dihydrofuran-5-acetate (R06990, EC 5.3.3.4). Catalysed by muconolactone D-isomerase: catC (LUU92_24340).
4. 2-Oxo-2,3-dihydrofuran-5-acetate => 3-Oxoadipate. 2-Oxo-2,3-dihydrofuran-5-acetate + H2O <=> 3-Oxoadipate (R02991, EC 3.1.1.24). Catalysed by 3-oxoadipate enol-lactonase: pcaD (LUU92_07095).

[Further reactions]
  Cyclohexane-1-carboxylate => trans-4-Hydroxycyclohexanecarboxylate. Cyclohexane-1-carboxylate + 2 Reduced ferredoxin + Oxygen + 2 H+ <=> trans-4-Hydroxycyclohexanecarboxylate + 2 Oxidized ferredoxin + H2O (R13327, EC 1.14.15.40). Catalysed by ferredoxin, 2Fe-2S: fdx (LUU92_23720).
  3,4-Dihydroxybenzoate => 3-Carboxy-cis,cis-muconate. 3,4-Dihydroxybenzoate + Oxygen <=> 3-Carboxy-cis,cis-muconate (R01631, EC 1.13.11.3). Catalysed by protocatechuate 3,4-dioxygenase, beta subunit: pcaH (LUU92_07075).
  4-Hydroxybenzoyl-CoA => 4-Hydroxybenzoate. 4-Hydroxybenzoyl-CoA + H2O <=> 4-Hydroxybenzoate + CoA (R01301, EC 3.1.2.23). Catalysed by 4-hydroxybenzoyl-CoA thioesterase: ybgC (LUU92_22970).
